# Protein modification > lipidation > glycophosphatidylinositol (GPI) anchor addition > GPI pre-assembly > phosphoethanolamine transferase-II (PIG-F)

Organism: Glycine max
Source: MapMan bin assignment (PLAZA 5.0)

Genes assigned to this bin (2):
- LOC100784506 (phosphatidylinositol-glycan biosynthesis class F protein)
- LOC100527266 (GPI biosynthesis protein family Pig-F)

Identifier: 18.3.4.1.7
Parent bin: Protein modification > lipidation > glycophosphatidylinositol (GPI) anchor addition > GPI pre-assembly
